MapMan bin: Phytohormone action > jasmonic acid > biosynthesis > oxophytodienoate export protein (JASSY)
Species: Phyllostachys edulis
Database: MapMan bin assignment (PLAZA 5.0)
Identifier: 11.7.1.5
Parent bin: Phytohormone action > jasmonic acid > biosynthesis

Genes assigned to this bin (3):
- PH02Gene15227
- PH02Gene41665
- PH02Gene45103
